# Drug metabolism - other enzymes - Oryctolagus cuniculus (rabbit)
KEGG pathway ocu00983
Organism: Oryctolagus cuniculus (rabbit) (Eukaryotes > Animals > Mammals > Lagomorpha)
Derived from the reference map by orthology, which does not show that the pathway is active here.
Class: Metabolism > Xenobiotics biodegradation and metabolism

Reactions
Capecitabine (JAN/USP/INN) => 5'-Deoxy-5-fluorocytidine. Capecitabine + H2O <=> 5'-Deoxy-5-fluorocytidine + 1-Pentanol + CO2 (R08220, EC 3.1.1.1). Catalysed by carboxylesterase 1: CES1 (100009551); carboxylesterase 2: 100357373, 100357214, 100352246, 100351488, 100343300, 100357988, 100357474, 100351739, 100358248.
5'-Deoxy-5-fluorocytidine => Doxifluridine (JP19/INN). 5'-Deoxy-5-fluorocytidine + H2O <=> 5'-Deoxy-5-fluorouridine + Ammonia (R08221, EC 3.5.4.5). Catalysed by cytidine deaminase: CDA (100342139).
Doxifluridine (JP19/INN) => Fluorouracil (JP19/USP/INN). 5'-Deoxy-5-fluorouridine + Orthophosphate <=> 5-FU + 5-Deoxyribose-1-phosphate (R08222, EC 2.4.2.4). Catalysed by thymidine phosphorylase: TYMP (100348459).
Fluorouracil (JP19/USP/INN) => 5,6-Dihydro-5-fluorouracil. 5-FU + NADPH + H+ <=> 5,6-Dihydro-5-fluorouracil + NADP+ (R08226, EC 1.3.1.2). Catalysed by dihydropyrimidine dehydrogenase (NADP+): DPYD (100356889).
5,6-Dihydro-5-fluorouracil => alpha-Fluoro-beta-ureidopropionic acid. 5,6-Dihydro-5-fluorouracil + H2O <=> alpha-Fluoro-beta-ureidopropionic acid (R08227, EC 3.5.2.2). Catalysed by dihydropyrimidinase: DPYS (100340480).
alpha-Fluoro-beta-ureidopropionic acid => alpha-Fluoro-beta-alanine. alpha-Fluoro-beta-ureidopropionic acid + H2O <=> alpha-Fluoro-beta-alanine + CO2 + Ammonia (R08228, EC 3.5.1.6). Catalysed by beta-ureidopropionase: UPB1 (100357276).
Fluorouracil (JP19/USP/INN) <=> 5-Fluorouridine. 5-FU + alpha-D-Ribose 1-phosphate <=> 5-Fluorouridine + Orthophosphate (R08229, EC 2.4.2.3). Catalysed by uridine phosphorylase: UPP1 (100357952), UPP2 (100357575).
5-Fluorouridine => 5-Fluorouridine monophosphate. 5-Fluorouridine + ATP <=> 5-Fluorouridine monophosphate + ADP (R08232, EC 2.7.1.48). Catalysed by uridine kinase: UCK1 (103345293), UCK2 (100354042), UCKL1 (100353324).
5-Fluorouridine monophosphate => 5-Fluorouridine diphosphate. ATP + 5-Fluorouridine monophosphate <=> ADP + 5-Fluorouridine diphosphate (R11891, EC 2.7.4.14). Catalysed by UMP-CMP kinase: CMPK1 (100339994).
5-Fluorouridine diphosphate => 5-Fluorodeoxyuridine diphosphate. 5-Fluorodeoxyuridine diphosphate + Thioredoxin disulfide + H2O <=> 5-Fluorouridine diphosphate + Thioredoxin (R11893, EC 1.17.4.1). Catalysed by ribonucleoside-diphosphate reductase subunit M1: RRM1 (100345823); ribonucleoside-diphosphate reductase subunit M2: RRM2 (100346325), RRM2B (100337711).
5-Fluorodeoxyuridine diphosphate => 5-Fluorodeoxyuridine triphosphate. ATP + 5-Fluorodeoxyuridine diphosphate <=> ADP + 5-Fluorodeoxyuridine triphosphate (R11895, EC 2.7.4.6). Catalysed by nucleoside-diphosphate kinase: NME2 (100533972), NME1 (100533971), NME6 (100354529), NME7 (100350174), 100356016, NME4 (100341410).
5-Fluorodeoxyuridine triphosphate => 5-Fluorodeoxyuridine monophosphate. 5-Fluorodeoxyuridine triphosphate + H2O <=> 5-Fluorodeoxyuridine monophosphate + Diphosphate (R11896, EC 3.6.1.23). Catalysed by dUTP diphosphatase: 100346219, DUT (100341806).
5-Fluorodeoxyuridine monophosphate => 5-Fluorodeoxyuridine diphosphate. ATP + 5-Fluorodeoxyuridine monophosphate <=> ADP + 5-Fluorodeoxyuridine diphosphate (R11892, EC 2.7.4.14). Catalysed by UMP-CMP kinase: CMPK1.
5-Fluorouridine diphosphate => 5-Fluorouridine triphosphate. ATP + 5-Fluorouridine diphosphate <=> ADP + 5-Fluorouridine triphosphate (R11894, EC 2.7.4.6). Catalysed by nucleoside-diphosphate kinase: NME2, NME1, NME6, NME7, 100356016, NME4.
Fluorouracil (JP19/USP/INN) <=> Floxuridine (USP/INN). 5-FU + 2-Deoxy-D-ribose 1-phosphate <=> 5-Fluorodeoxyuridine + Orthophosphate (R08230, EC 2.4.2.4). Catalysed by thymidine phosphorylase: TYMP.
Floxuridine (USP/INN) => 5-Fluorodeoxyuridine monophosphate. 5-Fluorodeoxyuridine + ATP <=> 5-Fluorodeoxyuridine monophosphate + ADP (R08233, EC 2.7.1.21). Catalysed by thymidine kinase: TK1 (100359019), TK2 (100341517).
Fluorouracil (JP19/USP/INN) => 5-Fluorouridine monophosphate. 5-FU + 5-Phospho-alpha-D-ribose 1-diphosphate <=> 5-Fluorouridine monophosphate + Diphosphate (R08231, EC 2.4.2.10). Catalysed by uridine monophosphate synthetase: UMPS (100353794).
Mercaptopurine (INN) => 6-Thiourate. 6-Mercaptopurine + 2 H2O + 2 Oxygen <=> 6-Thiourate + 2 Hydrogen peroxide (R08235, EC 1.17.3.2). Catalysed by xanthine dehydrogenase/oxidase: XDH (100144327).
Mercaptopurine (INN) => 6-Methylmercaptopurine. 6-Mercaptopurine + S-Adenosyl-L-methionine <=> 6-Methylmercaptopurine + S-Adenosyl-L-homocysteine (R08236, EC 2.1.1.67). Catalysed by thiopurine S-methyltransferase: TPMT (100009411).
6-Methylmercaptopurine => 6-Methylthiopurine 5'-monophosphate ribonucleotide. 6-Methylmercaptopurine + 5-Phospho-alpha-D-ribose 1-diphosphate <=> 6-Methylthiopurine 5'-monophosphate ribonucleotide + Diphosphate (R08238, EC 2.4.2.8). Catalysed by hypoxanthine phosphoribosyltransferase: HPRT1 (100126071).
Mercaptopurine (INN) => 6-Thioinosine-5'-monophosphate. 6-Mercaptopurine + 5-Phospho-alpha-D-ribose 1-diphosphate <=> 6-Thioinosine-5'-monophosphate + Diphosphate (R08237, EC 2.4.2.8). Catalysed by hypoxanthine phosphoribosyltransferase: HPRT1.
6-Thioinosine-5'-monophosphate => 6-Methylthiopurine 5'-monophosphate ribonucleotide. 6-Thioinosine-5'-monophosphate + S-Adenosyl-L-methionine <=> 6-Methylthiopurine 5'-monophosphate ribonucleotide + S-Adenosyl-L-homocysteine (R08239, EC 2.1.1.67). Catalysed by thiopurine S-methyltransferase: TPMT.
6-Thioinosine-5'-monophosphate => 6-Thioxanthine 5'-monophosphate. 6-Thioinosine-5'-monophosphate + NAD+ + H2O <=> 6-Thioxanthine 5'-monophosphate + NADH + H+ (R08240, EC 1.1.1.205). Catalysed by IMP dehydrogenase: IMPDH1 (100357217), IMPDH2 (100355621).
6-Thioxanthine 5'-monophosphate => 6-Thioguanosine monophosphate. 6-Thioxanthine 5'-monophosphate + ATP + L-Glutamine + H2O <=> 6-Thioguanosine monophosphate + AMP + Diphosphate + L-Glutamate (R08244, EC 6.3.5.2). Catalysed by GMP synthase (glutamine-hydrolysing): GMPS (100343988).
6-Thioguanosine monophosphate => 6-Methylthioguanosine monophosphate. 6-Thioguanosine monophosphate + S-Adenosyl-L-methionine <=> 6-Methylthioguanosine monophosphate + S-Adenosyl-L-homocysteine (R08246, EC 2.1.1.67). Catalysed by thiopurine S-methyltransferase: TPMT.
6-Mercaptopurine ribonucleoside triphosphate => 6-Thioinosine-5'-monophosphate. 6-Mercaptopurine ribonucleoside triphosphate + H2O <=> 6-Thioinosine-5'-monophosphate + Diphosphate (R08243, EC 3.6.1.66). Catalysed by XTP/dITP diphosphohydrolase: ITPA (100345066).
Tioguanine (INN) => 6-Thioguanosine monophosphate. Thioguanine + 5-Phospho-alpha-D-ribose 1-diphosphate <=> 6-Thioguanosine monophosphate + Diphosphate (R08245, EC 2.4.2.8). Catalysed by hypoxanthine phosphoribosyltransferase: HPRT1.
Isoniazid (JP19/USP/INN) => N-Acetylisoniazid. Acetyl-CoA + Isoniazid <=> CoA + N-Acetylisoniazid (R08248, EC 2.3.1.5). Catalysed by arylamine N-acetyltransferase: NAT1 (100008974), NAT1 (100328959).
N-Acetylisoniazid => Isonicotinic acid + Acetylhydrazine. N-Acetylisoniazid + H2O <=> Acetylhydrazine + Isonicotinic acid (R08249, EC 3.1.1.1). Catalysed by carboxylesterase 1: CES1.
Acetylhydrazine => N,N'-Diacetylhydrazine. Acetyl-CoA + Acetylhydrazine <=> CoA + N,N'-Diacetylhydrazine (R08250, EC 2.3.1.5). Catalysed by arylamine N-acetyltransferase: NAT1.
Hydrazine => Acetylhydrazine. Acetyl-CoA + Hydrazine <=> CoA + Acetylhydrazine (R11902, EC 2.3.1.5). Catalysed by arylamine N-acetyltransferase: NAT1.
Acetylhydrazine => Hepatotoxins. Acetylhydrazine + NADPH + H+ + Oxygen <=> Hepatotoxins + NADP+ + H2O (R11904, EC 1.14.14.-). Catalysed by cytochrome P450 family 2 subfamily E1: 100342322, CYP2E (100342572).
Hepatotoxins => R-S-Glutathione. Hepatotoxins + Glutathione <=> R-S-Glutathione (R11905, EC 2.5.1.18). Catalysed by glutathione S-transferase: 100353174, 100353681, 100353428, 100341104, 100353927, 100354186, 100354436, GSTA4 (100341622), 100340711, 100338449, 100338194, GSTM2 (100009073), MGST1 (100340829), GSTM3 (100356052), 100356307, 100357148, 100328911, MGST3 (100008879), MGST2 (103350707), 100328910, 100339996, 100357403, 100357917, GSTM4 (100358177), GSTO1 (100349021), GSTO2 (100339842), GSTT4 (100340967); glutathione S-transferase P: GSTP1 (100342268).
Isoniazid (JP19/USP/INN) => Hydrazine + Isonicotinic acid. Isoniazid + H2O <=> Isonicotinic acid + Hydrazine (R08251, EC 3.1.1.1). Catalysed by carboxylesterase 1: CES1.
Irinotecan (INN) => SN-38. Irinotecan + H2O <=> SN-38 + 1,4'-Bipiperidine-1'-carboxylic acid (R08255, EC 3.1.1.1). Catalysed by carboxylesterase 1: CES1; carboxylesterase 2: 100357373, 100357214, 100352246, 100351488, 100343300, 100357988, 100357474, 100351739, 100358248.
SN-38 => SN38 glucuronide. SN-38 + UDP-glucuronate <=> SN38 glucuronide + UDP (R08259, EC 2.4.1.17). Catalysed by glucuronosyltransferase: UGT2B13 (100328586), UGT1A7 (100037707), UGT1-6 (100037718), UGT2C1 (100009448), UGT2B16 (100328587), 103352486, 108175477, 100357464, 100357038, UGT2A1 (100358969), 100342469, 100341286, 100342219, 100340772, 108175380, 100339578, 100338508, 100338077, 100341802, 100351592, 100359229, 100339835, 103350786, 100340513, 100341030, 108178122, 100340258, 100342980, UGT1A3 (100038310), UGT2B14 (100009057), 108175478.
SN38 glucuronide => SN-38. SN38 glucuronide + H2O <=> SN-38 + D-Glucuronate (R08260, EC 3.2.1.31). Catalysed by beta-glucuronidase: GUSB (100347788).
NPC => SN-38. NPC + H2O <=> SN-38 + 4-Amino-1-piperidinecarboxylic acid (R08258, EC 3.1.1.1). Catalysed by carboxylesterase 1: CES1; carboxylesterase 2: 100357373, 100357214, 100352246, 100351488, 100343300, 100357988, 100357474, 100351739, 100358248.
Isoniazid (JP19/USP/INN) => Isonicotinoyl radical. Isoniazid + Hydrogen peroxide <=> Isonicotinoyl radical + Diimine + 2 H2O (R11906, EC 1.11.2.2). Catalysed by myeloperoxidase: MPO (100340692).
